# Novobiocin biosynthesis - Reichenbachiella carrageenanivorans
KEGG pathway rcg00401
Organism: Reichenbachiella carrageenanivorans (Prokaryotes > Bacteria > Bacteroidota > Reichenbachiella)
The steps and any description are KEGG's general ones. This genome's genes are matched to them by orthology.
Class: Metabolism > Biosynthesis of other secondary metabolites

[Reactions]
* L-Tyrosine <=> 3-(4-Hydroxyphenyl)pyruvate. L-Tyrosine + 2-Oxoglutarate <=> 3-(4-Hydroxyphenyl)pyruvate + L-Glutamate (R00734, EC 2.6.1.1, 2.6.1.9). Catalysed by aspartate aminotransferase: N7E81_13315; histidinol-phosphate aminotransferase: hisC (N7E81_05425).
* Prephenate => 3-(4-Hydroxyphenyl)pyruvate. Prephenate + NAD+ <=> 3-(4-Hydroxyphenyl)pyruvate + CO2 + NADH + H+ (R01728, EC 1.3.1.12). Catalysed by prephenate dehydrogenase: N7E81_12660.
